Pyrimidine metabolism in Yarrowia lipolytica CLIB122
Subsystem of eciYali (ecModels, model), a genome-scale metabolic model of Yarrowia lipolytica CLIB122. It holds 123 reactions and 27 genes.

reaction | equation | compartment | EC | gene rule | PMID
ATPase, cytosolic (No1) | ATP [cytoplasm] + H2O [cytoplasm] + 9.2593e-05 prot_Q6CDQ7 [cytoplasm] => ADP [cytoplasm] + H+ [extracellular] + phosphate [cytoplasm] | several | - | YALI0B22066g | -
carbamoyl-phosphate synthase (glutamine-hydrolysing) (No1) | 2 ATP + bicarbonate + H2O + L-glutamine + 1.0443e-07 prot_Q6C9Y4 => 2 ADP + carbamoyl phosphate + 2 H+ + L-glutamate + phosphate | cytoplasm | - | YALI0D07370g | -
aspartate carbamoyltransferase (No1) | carbamoyl phosphate + L-aspartate + 1.0443e-07 prot_Q6C9Y4 => H+ + N-carbamoyl-L-aspartate + phosphate | cytoplasm | - | YALI0D07370g | -
dihydroorotase (reversible) (No1) | H+ + N-carbamoyl-L-aspartate + 0.00011201 prot_Q6C0P7 => (S)-dihydroorotate + H2O | cytoplasm | - | YALI0F22781g | -
dihydroorotase (No1) | (S)-dihydroorotate + H2O + 0.00014854 prot_Q6C0P7 => H+ + N-carbamoyl-L-aspartate | cytoplasm | - | YALI0F22781g | -
dihydoorotic acid dehydrogenase (No1) | (S)-dihydroorotate + fumarate + 3.23e-06 prot_Q6C8K4 => orotate + succinate | cytoplasm | - | YALI0D18920g | -
orotate phosphoribosyltransferase (reversible) (No1) | orotate + PRPP + 2.572e-05 prot_P41923 => diphosphate + orotidine 5'-(dihydrogen phosphate) | cytoplasm | - | YALI0F21527g | -
orotate phosphoribosyltransferase (No1) | diphosphate + orotidine 5'-(dihydrogen phosphate) + 0.00021368 prot_P41923 => orotate + PRPP | cytoplasm | - | YALI0F21527g | -
uracil phosphoribosyltransferase (No1) | PRPP + uracil + 4.5537e-05 prot_Q6BZS4 => diphosphate + UMP | cytoplasm | - | YALI0F31273g | -
UMP kinase (No1) | ATP + UMP + 1.2801e-06 prot_Q6C2B0 => ADP + UDP | cytoplasm | - | YALI0F09339g | -
UTP:uridine 5'-phosphotransferase (reversible) (No1) | H+ + UDP + UMP + 8.6806e-05 prot_Q6C3Z7 => uridine + UTP | cytoplasm | - | YALI0E31009g | -
uridine kinase (ATP:uridine) (No1) | ATP + uridine + 8.6806e-05 prot_Q6C3Z7 => ADP + H+ + UMP | cytoplasm | - | YALI0E31009g | -
ITP:uridine 5'-phosphotransferase (reversible) (No1) | H+ + IDP + UMP + 8.6806e-05 prot_Q6C3Z7 => ITP + uridine | cytoplasm | - | YALI0E31009g | -
nucleoside triphosphatase (No1) | H2O + ITP + 2.638e-06 prot_Q6CBD9 => H+ + IDP + phosphate | cytoplasm | - | YALI0C19712g | -
nucleoside diphosphatase (No1) | H2O + IDP + 3.4766e-06 prot_Q6CBD9 => H+ + IMP + phosphate | cytoplasm | - | YALI0C19712g | -
nucleoside diphosphate kinase (No1) | ATP + IDP + 1.0522e-06 prot_Q6C2B5 => ADP + ITP | cytoplasm | - | YALI0F09229g | -
ITP:cytidine 5'-phosphotransferase (No1) | cytidine + ITP + 8.6806e-05 prot_Q6C3Z7 => CMP + H+ + IDP | cytoplasm | - | YALI0E31009g | -
ITP:cytidine 5'-phosphotransferase (reversible) (No1) | CMP + H+ + IDP + 8.6806e-05 prot_Q6C3Z7 => cytidine + ITP | cytoplasm | - | YALI0E31009g | -
cytidine deaminase (No1) | cytidine + H+ + H2O + 5.787e-05 prot_Q6C8T8 => ammonium + uridine | cytoplasm | - | YALI0D17072g | -
uridine kinase (GTP:uridine) (No1) | GTP + uridine + 8.6806e-05 prot_Q6C3Z7 => GDP + H+ + UMP | cytoplasm | - | YALI0E31009g | -
dATP:uridine 5'-phosphotransferase (reversible) (No1) | dADP + H+ + UMP + 8.6806e-05 prot_Q6C3Z7 => dATP + uridine | cytoplasm | - | YALI0E31009g | -
dATP:cytidine 5'-phosphotransferase (No1) | cytidine + dATP + 8.6806e-05 prot_Q6C3Z7 => CMP + dADP + H+ | cytoplasm | - | YALI0E31009g | -
nucleoside diphosphate kinase (No1) | ATP + dADP + 1.0522e-06 prot_Q6C2B5 => ADP + dATP | cytoplasm | - | YALI0F09229g | -
dATP:uridine 5'-phosphotransferase (No1) | dATP + uridine + 8.6806e-05 prot_Q6C3Z7 => dADP + H+ + UMP | cytoplasm | - | YALI0E31009g | -
dATP:cytidine 5'-phosphotransferase (reversible) (No1) | CMP + dADP + H+ + 8.6806e-05 prot_Q6C3Z7 => cytidine + dATP | cytoplasm | - | YALI0E31009g | -
cytidine kinase (GTP) (No1) | cytidine + GTP + 8.6806e-05 prot_Q6C3Z7 => CMP + GDP + H+ | cytoplasm | - | YALI0E31009g | -
ATP:cytidine 5'-phosphotransferase (No1) | ATP + cytidine + 8.6806e-05 prot_Q6C3Z7 => ADP + CMP + H+ | cytoplasm | - | YALI0E31009g | -
UTP:cytidine 5'-phosphotransferase (No1) | cytidine + UTP + 8.6806e-05 prot_Q6C3Z7 => CMP + H+ + UDP | cytoplasm | - | YALI0E31009g | -
dGTP:cytidine 5'-phosphotransferase (No1) | cytidine + dGTP + 8.6806e-05 prot_Q6C3Z7 => CMP + dGDP + H+ | cytoplasm | - | YALI0E31009g | -
nucleoside diphosphate kinase (No1) | ATP + dGDP + 1.0522e-06 prot_Q6C2B5 => ADP + dGTP | cytoplasm | - | YALI0F09229g | -
dGTP:uridine 5'-phosphotransferase (No1) | dGTP + uridine + 8.6806e-05 prot_Q6C3Z7 => dGDP + H+ + UMP | cytoplasm | - | YALI0E31009g | -
dGTP:uridine 5'-phosphotransferase (reversible) (No1) | dGDP + H+ + UMP + 8.6806e-05 prot_Q6C3Z7 => dGTP + uridine | cytoplasm | - | YALI0E31009g | -
uridine hydrolase (No1) | H2O + uridine + 1.3889e-05 prot_Q6C307 => D-ribose + uracil | cytoplasm | - | YALI0F03597g | -
UTP:uridine 5'-phosphotransferase (No1) | uridine + UTP + 8.6806e-05 prot_Q6C3Z7 => H+ + UDP + UMP | cytoplasm | - | YALI0E31009g | -
dTTP:uridine 5'-phosphotransferase (reversible) (No1) | dTDP + H+ + UMP + 8.6806e-05 prot_Q6C3Z7 => dTTP + uridine | cytoplasm | - | YALI0E31009g | -
dTTP:cytidine 5'-phosphotransferase (No1) | cytidine + dTTP + 8.6806e-05 prot_Q6C3Z7 => CMP + dTDP + H+ | cytoplasm | - | YALI0E31009g | -
nucleoside diphosphate kinase (No1) | ATP + dTDP + 2.0886e-05 prot_Q6C2B5 => ADP + dTTP | cytoplasm | - | YALI0F09229g | -
dTTP:uridine 5'-phosphotransferase (No1) | dTTP + uridine + 8.6806e-05 prot_Q6C3Z7 => dTDP + H+ + UMP | cytoplasm | - | YALI0E31009g | -
dTDP phosphohydrolase (No1) | dTDP + H2O + 9.201e-08 prot_Q6CBD9 => dTMP + H+ + phosphate | cytoplasm | - | YALI0C19712g | -
dTMP kinase (No1) | ATP + dTMP + 8.1699e-05 prot_Q6CC22 => ADP + dTDP | cytoplasm | - | YALI0C13354g | -
dTTP:cytidine 5'-phosphotransferase (reversible) (No1) | CMP + dTDP + H+ + 8.6806e-05 prot_Q6C3Z7 => cytidine + dTTP | cytoplasm | - | YALI0E31009g | -
dCTP:cytidine 5'-phosphotransferase (No1) | cytidine + dCTP + 8.6806e-05 prot_Q6C3Z7 => CMP + dCDP + H+ | cytoplasm | - | YALI0E31009g | -
nucleoside diphosphate kinase (No1) | ATP + dCDP + 1.0522e-06 prot_Q6C2B5 => ADP + dCTP | cytoplasm | - | YALI0F09229g | -
dCTP deaminase (No1) | dCTP + H+ + H2O + 4.8733e-05 prot_Q6CAZ2 => ammonium + dUTP | cytoplasm | - | YALI0C23210g | -
dUTP diphosphatase (No1) | dUTP + H2O + 2.8935e-05 prot_Q6C141 => diphosphate + dUMP + H+ | cytoplasm | - | YALI0F19448g | -
thymidylate synthase (No1) | 5,10-methylenetetrahydrofolate + dUMP + 5.787e-06 prot_Q6CCB3 => dihydrofolic acid + dTMP | cytoplasm | - | YALI0C10901g | -
uridylate kinase (dUMP) (No1) | ATP + dUMP + 3.0864e-06 prot_Q6C2B0 => ADP + dUDP | cytoplasm | - | YALI0F09339g | -
nucleoside diphosphate kinase (No1) | ATP + dUDP + 1.0522e-06 prot_Q6C2B5 => ADP + dUTP | cytoplasm | - | YALI0F09229g | -
dUTP:uridine 5'-phosphotransferase (No1) | dUTP + uridine + 8.6806e-05 prot_Q6C3Z7 => dUDP + H+ + UMP | cytoplasm | - | YALI0E31009g | -
dUTP:uridine 5'-phosphotransferase (reversible) (No1) | dUDP + H+ + UMP + 8.6806e-05 prot_Q6C3Z7 => dUTP + uridine | cytoplasm | - | YALI0E31009g | -
dUTP:cytidine 5'-phosphotransferase (No1) | cytidine + dUTP + 8.6806e-05 prot_Q6C3Z7 => CMP + dUDP + H+ | cytoplasm | - | YALI0E31009g | -
dUTP:cytidine 5'-phosphotransferase (reversible) (No1) | CMP + dUDP + H+ + 8.6806e-05 prot_Q6C3Z7 => cytidine + dUTP | cytoplasm | - | YALI0E31009g | -
nucleoside diphosphate kinase (reversible) (No1) | ADP + dUTP + 2.0886e-05 prot_Q6C2B5 => ATP + dUDP | cytoplasm | - | YALI0F09229g | -
ITP:uridine 5'-phosphotransferase (No1) | ITP + uridine + 8.6806e-05 prot_Q6C3Z7 => H+ + IDP + UMP | cytoplasm | - | YALI0E31009g | -
dCTP:uridine 5'-phosphotransferase (reversible) (No1) | dCDP + H+ + UMP + 8.6806e-05 prot_Q6C3Z7 => dCTP + uridine | cytoplasm | - | YALI0E31009g | -
dCTP:uridine 5'-phosphotransferase (No1) | dCTP + uridine + 8.6806e-05 prot_Q6C3Z7 => dCDP + H+ + UMP | cytoplasm | - | YALI0E31009g | -
dCTP:cytidine 5'-phosphotransferase (reversible) (No1) | CMP + dCDP + H+ + 8.6806e-05 prot_Q6C3Z7 => cytidine + dCTP | cytoplasm | - | YALI0E31009g | -
dCMP deaminase (reversible) (No1) | ammonium + dUMP + 1.9841e-07 prot_Q6CAZ2 => dCMP + H+ + H2O | cytoplasm | - | YALI0C23210g | -
dCMP deaminase (No1) | dCMP + H+ + H2O + 1.9841e-07 prot_Q6CAZ2 => ammonium + dUMP | cytoplasm | - | YALI0C23210g | -
dTTP nucleotidohydrolase (No1) | dTTP + H2O + 9.7775e-08 prot_Q6CBD9 => dTDP + H+ + phosphate | cytoplasm | - | YALI0C19712g | -
dGTP:cytidine 5'-phosphotransferase (reversible) (No1) | CMP + dGDP + H+ + 8.6806e-05 prot_Q6C3Z7 => cytidine + dGTP | cytoplasm | - | YALI0E31009g | -
CTP synthase (glutamine) (No1) | ATP + H2O + L-glutamine + UTP + 1.9841e-05 prot_Q6CFN6 => ADP + CTP + 2 H+ + L-glutamate + phosphate | cytoplasm | - | YALI0B05368g | -
nucleoside triphosphatase (No1) | CTP + H2O + 9.201e-08 prot_Q6CBD9 => CDP + H+ + phosphate | cytoplasm | - | YALI0C19712g | -
nucleoside diphosphatase (No1) | CDP + H2O + 9.201e-08 prot_Q6CBD9 => CMP + H+ + phosphate | cytoplasm | - | YALI0C19712g | -
nucleoside diphosphate kinase (No1) | ATP + CDP + 1.0522e-06 prot_Q6C2B5 => ADP + CTP | cytoplasm | - | YALI0F09229g | -
ribonucleotide reductase (arm) | CDP + TRX1 => pmet_y000976 | cytoplasm | - | YALI0B03630g or YALI0D03333g or YALI0F31735g | -
ribonucleotide reductase (No1) | 0.00095785 prot_Q6CFU6 + pmet_y000976 => dCDP + H2O + TRX1 disulphide | cytoplasm | - | YALI0B03630g | -
ribonucleotide reductase (No2) | 0.00095785 prot_Q6CAF2 + pmet_y000976 => dCDP + H2O + TRX1 disulphide | cytoplasm | - | YALI0D03333g | -
ribonucleotide reductase (No3) | 0.00095785 prot_Q6BZQ3 + pmet_y000976 => dCDP + H2O + TRX1 disulphide | cytoplasm | - | YALI0F31735g | -
CTP synthase (NH3) (No1) | ammonium + ATP + UTP + 1.9841e-05 prot_Q6CFN6 => ADP + CTP + 2 H+ + phosphate | cytoplasm | - | YALI0B05368g | -
nucleoside triphosphatase (No1) | H2O + UTP + 2.6864e-06 prot_Q6CBD9 => H+ + phosphate + UDP | cytoplasm | - | YALI0C19712g | -
Uridine triphosphate pyrophosphohydrolase (No1) | H2O + UTP + 2.924e-06 prot_Q6CDL9 => diphosphate + H+ + UMP | cytoplasm | - | YALI0B22924g | -
orotidine-5'-phosphate decarboxylase (No1) | H+ + orotidine 5'-(dihydrogen phosphate) + 4.8733e-07 prot_Q12724 => carbon dioxide + UMP | cytoplasm | - | YALI0E26741g | -
cytosine deaminase (No1) | cytosine + H+ + H2O + 1.634e-06 prot_Q6C0Q9 => ammonium + uracil | cytoplasm | - | YALI0F22517g | -
deoxycytidine deaminase (No1) | deoxycytidine + H+ + H2O + 5.787e-05 prot_Q6C8T8 => 2'-deoxyuridine + ammonium | cytoplasm | - | YALI0D17072g | -
nucleoside diphosphatase (No1) | ADP + H2O + 3.5935e-06 prot_Q6CBD9 => AMP + H+ + phosphate | cytoplasm | - | YALI0C19712g | -
nucleoside diphosphatase (No1) | GDP + H2O + 2.6787e-06 prot_Q6CBD9 => GMP + H+ + phosphate | cytoplasm | - | YALI0C19712g | -
nucleoside diphosphatase (No1) | H2O + UDP + 3.4336e-06 prot_Q6CBD9 => H+ + phosphate + UMP | cytoplasm | - | YALI0C19712g | -
nucleoside diphosphate kinase (No1) | ATP + GDP + 1.0522e-06 prot_Q6C2B5 => ADP + GTP | cytoplasm | - | YALI0F09229g | -
nucleoside triphosphatase (No1) | GTP + H2O + 3.4336e-06 prot_Q6CBD9 => GDP + H+ + phosphate | cytoplasm | - | YALI0C19712g | -
nucleoside-diphosphate kinase (ATP:UDP) (No1) | ATP + UDP + 1.0522e-06 prot_Q6C2B5 => ADP + UTP | cytoplasm | - | YALI0F09229g | -
purine-nucleoside phosphorylase (No1) | nicotinamide ribose + phosphate + 0.0010684 prot_Q6CES3 => alpha-D-ribose 1-phosphate + H+ + nicotinamide | cytoplasm | - | YALI0B13420g | -
guanosine phosphorylase (reversible) (No1) | alpha-D-ribose 1-phosphate + guanine + 1.7581e-06 prot_Q6BZX6 => guanosine + phosphate | cytoplasm | - | YALI0F30129g | -
guanosine phosphorylase (No1) | guanosine + phosphate + 4.7081e-06 prot_Q6BZX6 => alpha-D-ribose 1-phosphate + guanine | cytoplasm | - | YALI0F30129g | -
inosine phosphorylase (reversible) (No1) | alpha-D-ribose 1-phosphate + hypoxanthine + 2.1872e-06 prot_Q6BZX6 => inosine + phosphate | cytoplasm | - | YALI0F30129g | -
inosine phosphorylase (No1) | inosine + phosphate + 2.3343e-06 prot_Q6BZX6 => alpha-D-ribose 1-phosphate + hypoxanthine | cytoplasm | - | YALI0F30129g | -
ribonucleotide reductase (arm) | ADP + TRX1 => pmet_y000974 | cytoplasm | - | YALI0B03630g or YALI0D03333g or YALI0F31735g | -
ribonucleotide reductase (No1) | pmet_y000974 + 0.00095785 prot_Q6CFU6 => dADP + H2O + TRX1 disulphide | cytoplasm | - | YALI0B03630g | -
ribonucleotide reductase (No2) | pmet_y000974 + 0.00095785 prot_Q6CAF2 => dADP + H2O + TRX1 disulphide | cytoplasm | - | YALI0D03333g | -
ribonucleotide reductase (No3) | pmet_y000974 + 0.00095785 prot_Q6BZQ3 => dADP + H2O + TRX1 disulphide | cytoplasm | - | YALI0F31735g | -
ribonucleotide reductase (arm) | ADP + TRX1 => pmet_y000975 | nucleus | - | YALI0B03630g or YALI0D03333g or YALI0F31735g | -
ribonucleotide reductase (No1) | 0.00095785 prot_Q6CFU6 [cytoplasm] + pmet_y000975 [nucleus] => dADP [nucleus] + H2O [nucleus] + TRX1 disulphide [nucleus] | several | - | YALI0B03630g | -
ribonucleotide reductase (No2) | 0.00095785 prot_Q6CAF2 [cytoplasm] + pmet_y000975 [nucleus] => dADP [nucleus] + H2O [nucleus] + TRX1 disulphide [nucleus] | several | - | YALI0D03333g | -
ribonucleotide reductase (No3) | 0.00095785 prot_Q6BZQ3 [cytoplasm] + pmet_y000975 [nucleus] => dADP [nucleus] + H2O [nucleus] + TRX1 disulphide [nucleus] | several | - | YALI0F31735g | -
ribonucleotide reductase (arm) | CDP + TRX1 => pmet_y000977 | nucleus | - | YALI0B03630g or YALI0D03333g or YALI0F31735g | -
ribonucleotide reductase (No1) | 0.00095785 prot_Q6CFU6 [cytoplasm] + pmet_y000977 [nucleus] => dCDP [nucleus] + H2O [nucleus] + TRX1 disulphide [nucleus] | several | - | YALI0B03630g | -
ribonucleotide reductase (No2) | 0.00095785 prot_Q6CAF2 [cytoplasm] + pmet_y000977 [nucleus] => dCDP [nucleus] + H2O [nucleus] + TRX1 disulphide [nucleus] | several | - | YALI0D03333g | -
ribonucleotide reductase (No3) | 0.00095785 prot_Q6BZQ3 [cytoplasm] + pmet_y000977 [nucleus] => dCDP [nucleus] + H2O [nucleus] + TRX1 disulphide [nucleus] | several | - | YALI0F31735g | -
ribonucleotide reductase (arm) | GDP + TRX1 => pmet_y000978 | cytoplasm | - | YALI0B03630g or YALI0D03333g or YALI0F31735g | -
ribonucleotide reductase (No1) | 0.00095785 prot_Q6CFU6 + pmet_y000978 => dGDP + H2O + TRX1 disulphide | cytoplasm | - | YALI0B03630g | -
ribonucleotide reductase (No2) | 0.00095785 prot_Q6CAF2 + pmet_y000978 => dGDP + H2O + TRX1 disulphide | cytoplasm | - | YALI0D03333g | -
ribonucleotide reductase (No3) | 0.00095785 prot_Q6BZQ3 + pmet_y000978 => dGDP + H2O + TRX1 disulphide | cytoplasm | - | YALI0F31735g | -
ribonucleotide reductase (arm) | GDP + TRX1 => pmet_y000979 | nucleus | - | YALI0B03630g or YALI0D03333g or YALI0F31735g | -
ribonucleotide reductase (No1) | 0.00095785 prot_Q6CFU6 [cytoplasm] + pmet_y000979 [nucleus] => dGDP [nucleus] + H2O [nucleus] + TRX1 disulphide [nucleus] | several | - | YALI0B03630g | -
ribonucleotide reductase (No2) | 0.00095785 prot_Q6CAF2 [cytoplasm] + pmet_y000979 [nucleus] => dGDP [nucleus] + H2O [nucleus] + TRX1 disulphide [nucleus] | several | - | YALI0D03333g | -
ribonucleotide reductase (No3) | 0.00095785 prot_Q6BZQ3 [cytoplasm] + pmet_y000979 [nucleus] => dGDP [nucleus] + H2O [nucleus] + TRX1 disulphide [nucleus] | several | - | YALI0F31735g | -
UMP kinase (No1) | ATP [nucleus] + UMP [nucleus] + 1.2801e-06 prot_Q6C2B0 [cytoplasm] => ADP [nucleus] + UDP [nucleus] | several | - | YALI0F09339g | -
uridylate kinase (dUMP) (No1) | ATP [nucleus] + dUMP [nucleus] + 3.0864e-06 prot_Q6C2B0 [cytoplasm] => ADP [nucleus] + dUDP [nucleus] | several | - | YALI0F09339g | -
ribonucleotide reductase (arm) | UDP + TRX1 => pmet_y200020 | cytoplasm | - | YALI0F31735g or (YALI0B03630g and YALI0F01496g) | -
ribonucleotide reductase (No1) | 0.00095785 prot_Q6BZQ3 + pmet_y200020 => dUDP + H2O + TRX1-disulphide | cytoplasm | - | YALI0F31735g | -
ribonucleotide reductase (No2) | 0.00095785 prot_Q6C399 + 0.00095785 prot_Q6CFU6 + pmet_y200020 => dUDP + H2O + TRX1-disulphide | cytoplasm | - | YALI0B03630g and YALI0F01496g | -
ribonucleotide reductase (arm) | UDP + TRX1 => pmet_y200021 | nucleus | - | YALI0F31735g or (YALI0B03630g and YALI0F01496g) | -
ribonucleotide reductase (No1) | 0.00095785 prot_Q6BZQ3 [cytoplasm] + pmet_y200021 [nucleus] => dUDP [nucleus] + H2O [cytoplasm] + TRX1-disulphide [nucleus] | several | - | YALI0F31735g | -
ribonucleotide reductase (No2) | 0.00095785 prot_Q6C399 [cytoplasm] + 0.00095785 prot_Q6CFU6 [cytoplasm] + pmet_y200021 [nucleus] => dUDP [nucleus] + H2O [cytoplasm] + TRX1-disulphide [nucleus] | several | - | YALI0B03630g and YALI0F01496g | -
ATP:cytidine 5'-phosphotransferase (reversible) (No1) | ADP + CMP + H+ + 8.6806e-05 prot_Q6C3Z7 => ATP + cytidine | cytoplasm | - | YALI0E31009g | -
UTP:cytidine 5'-phosphotransferase (reversible) (No1) | CMP + H+ + UDP + 8.6806e-05 prot_Q6C3Z7 => cytidine + UTP | cytoplasm | - | YALI0E31009g | -
L-allo-threonine dehydrogenase (No1) | L-allothreonine + NADP(+) + 5.2609e-06 prot_Q6CCQ8 => H+ + L-2-amino-3-oxobutanoate + NADPH | cytoplasm | - | YALI0C07414g | -
L-allo-threonine dehydrogenase (reversible) (No1) | H+ + L-2-amino-3-oxobutanoate + NADPH + 5.2609e-06 prot_Q6CCQ8 => L-allothreonine + NADP(+) | cytoplasm | - | YALI0C07414g | -
L-serine dehydrogenase (No1) | L-serine + NADP(+) + 2.5253e-05 prot_Q6CCQ8 => H+ + L-alpha-formylglycine + NADPH | cytoplasm | - | YALI0C07414g | -
nucleoside diphosphate kinase (No1) | ATP + dIDP + 1.0522e-06 prot_Q6C2B5 => ADP + dITP | cytoplasm | - | YALI0F09229g | -
nucleoside diphosphate kinase (reversible) (No1) | ADP + dITP + 2.0886e-05 prot_Q6C2B5 => ATP + dIDP | cytoplasm | - | YALI0F09229g | -
guanosine phosphorylase (No1) | guanosine [mitochondrion] + phosphate [mitochondrion] + 4.7081e-06 prot_Q6BZX6 [cytoplasm] => alpha-D-ribose 1-phosphate [mitochondrion] + guanine [mitochondrion] | several | - | YALI0F30129g | -
guanosine phosphorylase (reversible) (No1) | alpha-D-ribose 1-phosphate [mitochondrion] + guanine [mitochondrion] + 1.7581e-06 prot_Q6BZX6 [cytoplasm] => guanosine [mitochondrion] + phosphate [mitochondrion] | several | - | YALI0F30129g | -

Genes: YALI0D07370g, YALI0B22066g, YALI0B05368g, YALI0D17072g, YALI0E31009g, YALI0F22517g, YALI0C23210g, YALI0F22781g, YALI0C13354g, YALI0F19448g, YALI0D18920g, YALI0C07414g, YALI0C19712g, YALI0F09229g, YALI0F21527g, YALI0E26741g, YALI0B13420g, YALI0F30129g, YALI0B03630g, YALI0D03333g, YALI0F31735g, YALI0C10901g, YALI0F09339g, YALI0F31273g, YALI0F03597g, YALI0F01496g, YALI0B22924g